Organism: Lotus japonicus
Source: PlantRegMap (part 7 of 8)
Method: promoter scan with the factor's binding motif, no further support

Genes with the motif in their promoter, continued:
Lj4g3v0709680, Lj4g3v0709700, Lj4g3v0720730, Lj4g3v0730740, Lj4g3v0732790, Lj4g3v0732800, Lj4g3v0742810, Lj4g3v0744850, Lj4g3v0744860, Lj4g3v0744870, Lj4g3v0745890, Lj4g3v0755910, Lj4g3v0755920, Lj4g3v0756960, Lj4g3v0758040, Lj4g3v0758080, Lj4g3v0758100, Lj4g3v0768380, Lj4g3v0768420, Lj4g3v0768530, Lj4g3v0768550, Lj4g3v0768580, Lj4g3v0768660, Lj4g3v0768690, Lj4g3v0768700,
Lj4g3v0769750, Lj4g3v0770840, Lj4g3v0771110, Lj4g3v0771130, Lj4g3v0771140, Lj4g3v0783230, Lj4g3v0793240, Lj4g3v0793350, Lj4g3v0793360, Lj4g3v0793370, Lj4g3v0793430, Lj4g3v0804510, Lj4g3v0804520, Lj4g3v0816710, Lj4g3v0816830, Lj4g3v0816840, Lj4g3v0816850, Lj4g3v0816880, Lj4g3v0816890, Lj4g3v0816920, Lj4g3v0817940, Lj4g3v0831010, Lj4g3v0831020, Lj4g3v0843160, Lj4g3v0843170,
Lj4g3v0865390, Lj4g3v0865400, Lj4g3v0867500, Lj4g3v0867530, Lj4g3v0867560, Lj4g3v0877630, Lj4g3v0877640, Lj4g3v0877650, Lj4g3v0877660, Lj4g3v0877800, Lj4g3v0877820, Lj4g3v0878900, Lj4g3v0878990, Lj4g3v0879000, Lj4g3v0880230, Lj4g3v0911380, Lj4g3v0912420, Lj4g3v0913490, Lj4g3v0924510, Lj4g3v0924530, Lj4g3v0934570, Lj4g3v0937730, Lj4g3v0937740, Lj4g3v0937810, Lj4g3v0937820,
Lj4g3v0948900, Lj4g3v0949940, Lj4g3v0949950, Lj4g3v0959210, Lj4g3v0960010, Lj4g3v0961060, Lj4g3v0961080, Lj4g3v0961100, Lj4g3v0962140, Lj4g3v0962150, Lj4g3v0962300, Lj4g3v0962310, Lj4g3v0972330, Lj4g3v0974400, Lj4g3v0975410, Lj4g3v0975440, Lj4g3v0975470, Lj4g3v0975520, Lj4g3v0975570, Lj4g3v0975580, Lj4g3v0985590, Lj4g3v0985750, Lj4g3v0987790, Lj4g3v0987810, Lj4g3v0987820,
Lj4g3v0987840, Lj4g3v0988860, Lj4g3v0988870, Lj4g3v0998940, Lj4g3v0998950, Lj4g3v0998990, Lj4g3v0999000, Lj4g3v1000040, Lj4g3v1011090, Lj4g3v1022140, Lj4g3v1034200, Lj4g3v1034240, Lj4g3v1034350, Lj4g3v1034360, Lj4g3v1036440, Lj4g3v1037450, Lj4g3v1037490, Lj4g3v1037580, Lj4g3v1037590, Lj4g3v1037670, Lj4g3v1037700, Lj4g3v1037720, Lj4g3v1037780, Lj4g3v1047790, Lj4g3v1050040,
Lj4g3v1061100, Lj4g3v1062140, Lj4g3v1062200, Lj4g3v1062210, Lj4g3v1062310, Lj4g3v1072340, Lj4g3v1073400, Lj4g3v1073420, Lj4g3v1073430, Lj4g3v1073440, Lj4g3v1073460, Lj4g3v1073500, Lj4g3v1073530, Lj4g3v1073650, Lj4g3v1083810, Lj4g3v1083830, Lj4g3v1083930, Lj4g3v1085050, Lj4g3v1088130, Lj4g3v1089340, Lj4g3v1089350, Lj4g3v1090540, Lj4g3v1090550, Lj4g3v1092950, Lj4g3v1096000,
Lj4g3v1096010, Lj4g3v1096030, Lj4g3v1097300, Lj4g3v1107330, Lj4g3v1107440, Lj4g3v1107470, Lj4g3v1107560, Lj4g3v1107570, Lj4g3v1107580, Lj4g3v1107600, Lj4g3v1107610, Lj4g3v1107650, Lj4g3v1107740, Lj4g3v1107770, Lj4g3v1107820, Lj4g3v1107870, Lj4g3v1107950, Lj4g3v1108190, Lj4g3v1108220, Lj4g3v1108330, Lj4g3v1108340, Lj4g3v1108350, Lj4g3v1118380, Lj4g3v1118390, Lj4g3v1120510,
Lj4g3v1120520, Lj4g3v1120540, Lj4g3v1130570, Lj4g3v1140630, Lj4g3v1140650, Lj4g3v1140660, Lj4g3v1141710, Lj4g3v1141720, Lj4g3v1141730, Lj4g3v1151770, Lj4g3v1151780, Lj4g3v1151850, Lj4g3v1151870, Lj4g3v1151880, Lj4g3v1152910, Lj4g3v1152930, Lj4g3v1152970, Lj4g3v1152980, Lj4g3v1153080, Lj4g3v1153090, Lj4g3v1153100, Lj4g3v1153110, Lj4g3v1154270, Lj4g3v1154320, Lj4g3v1154390,
Lj4g3v1154460, Lj4g3v1154530, Lj4g3v1155580, Lj4g3v1188670, Lj4g3v1200860, Lj4g3v1202030, Lj4g3v1202080, Lj4g3v1202110, Lj4g3v1202130, Lj4g3v1202210, Lj4g3v1202220, Lj4g3v1202240, Lj4g3v1212300, Lj4g3v1212350, Lj4g3v1212450, Lj4g3v1212470, Lj4g3v1213520, Lj4g3v1214920, Lj4g3v1214950, Lj4g3v1214970, Lj4g3v1214990, Lj4g3v1215000, Lj4g3v1215010, Lj4g3v1217120, Lj4g3v1217130,
Lj4g3v1217160, Lj4g3v1217170, Lj4g3v1221450, Lj4g3v1221460, Lj4g3v1222580, Lj4g3v1222590, Lj4g3v1223600, Lj4g3v1223630, Lj4g3v1223640, Lj4g3v1223690, Lj4g3v1223750, Lj4g3v1223820, Lj4g3v1223860, Lj4g3v1223870, Lj4g3v1237980, Lj4g3v1259060, Lj4g3v1259070, Lj4g3v1259080, Lj4g3v1259130, Lj4g3v1259150, Lj4g3v1259160, Lj4g3v1259270, Lj4g3v1273400, Lj4g3v1273450, Lj4g3v1273460,
Lj4g3v1273510, Lj4g3v1273710, Lj4g3v1273810, Lj4g3v1273910, Lj4g3v1273940, Lj4g3v1273950, Lj4g3v1274980, Lj4g3v1285030, Lj4g3v1285040, Lj4g3v1285060, Lj4g3v1286190, Lj4g3v1287320, Lj4g3v1287330, Lj4g3v1287350, Lj4g3v1287370, Lj4g3v1287380, Lj4g3v1288450, Lj4g3v1288460, Lj4g3v1288540, Lj4g3v1313830, Lj4g3v1314850, Lj4g3v1314910, Lj4g3v1314990, Lj4g3v1315020, Lj4g3v1316040,
Lj4g3v1316120, Lj4g3v1316180, Lj4g3v1316300, Lj4g3v1316310, Lj4g3v1327450, Lj4g3v1327470, Lj4g3v1327500, Lj4g3v1327620, Lj4g3v1327640, Lj4g3v1327680, Lj4g3v1327690, Lj4g3v1328830, Lj4g3v1328860, Lj4g3v1328920, Lj4g3v1329080, Lj4g3v1329090, Lj4g3v1329140, Lj4g3v1329440, Lj4g3v1329500, Lj4g3v1329680, Lj4g3v1329840, Lj4g3v1329850, Lj4g3v1329890, Lj4g3v1329970, Lj4g3v1329980,
Lj4g3v1330010, Lj4g3v1330040, Lj4g3v1330190, Lj4g3v1330220, Lj4g3v1330600, Lj4g3v1330800, Lj4g3v1330810, Lj4g3v1332730, Lj4g3v1332740, Lj4g3v1333350, Lj4g3v1333410, Lj4g3v1333490, Lj4g3v1333570, Lj4g3v1333600, Lj4g3v1334730, Lj4g3v1334760, Lj4g3v1334820, Lj4g3v1334970, Lj4g3v1335050, Lj4g3v1335060, Lj4g3v1335090, Lj4g3v1335110, Lj4g3v1335140, Lj4g3v1335180, Lj4g3v1335190,
Lj4g3v1335200, Lj4g3v1335210, Lj4g3v1335290, Lj4g3v1335310, Lj4g3v1335330, Lj4g3v1335350, Lj4g3v1335370, Lj4g3v1335410, Lj4g3v1335440, Lj4g3v1335450, Lj4g3v1335560, Lj4g3v1335640, Lj4g3v1345670, Lj4g3v1345740, Lj4g3v1345780, Lj4g3v1345800, Lj4g3v1366850, Lj4g3v1376890, Lj4g3v1388040, Lj4g3v1388200, Lj4g3v1388230, Lj4g3v1388240, Lj4g3v1388250, Lj4g3v1388370, Lj4g3v1388400,
Lj4g3v1388460, Lj4g3v1388470, Lj4g3v1388590, Lj4g3v1388640, Lj4g3v1388700, Lj4g3v1388810, Lj4g3v1388820, Lj4g3v1388840, Lj4g3v1388850, Lj4g3v1388930, Lj4g3v1388980, Lj4g3v1388990, Lj4g3v1389080, Lj4g3v1389120, Lj4g3v1389240, Lj4g3v1389260, Lj4g3v1389280, Lj4g3v1389290, Lj4g3v1389300, Lj4g3v1389330, Lj4g3v1389340, Lj4g3v1389480, Lj4g3v1389490, Lj4g3v1389500, Lj4g3v1399560,
Lj4g3v1399880, Lj4g3v1399890, Lj4g3v1399950, Lj4g3v1399990, Lj4g3v1411020, Lj4g3v1411030, Lj4g3v1414210, Lj4g3v1414240, Lj4g3v1415270, Lj4g3v1425340, Lj4g3v1426400, Lj4g3v1427520, Lj4g3v1438570, Lj4g3v1438580, Lj4g3v1440640, Lj4g3v1440710, Lj4g3v1440760, Lj4g3v1440770, Lj4g3v1440810, Lj4g3v1440870, Lj4g3v1440880, Lj4g3v1440910, Lj4g3v1450980, Lj4g3v1453020, Lj4g3v1476180,
Lj4g3v1476190, Lj4g3v1476200, Lj4g3v1477220, Lj4g3v1477240, Lj4g3v1478260, Lj4g3v1478270, Lj4g3v1479300, Lj4g3v1489340, Lj4g3v1499360, Lj4g3v1499380, Lj4g3v1500420, Lj4g3v1512540, Lj4g3v1513710, Lj4g3v1514840, Lj4g3v1534930, Lj4g3v1535000, Lj4g3v1535010, Lj4g3v1535040, Lj4g3v1535050, Lj4g3v1535130, Lj4g3v1535170, Lj4g3v1539290, Lj4g3v1539310, Lj4g3v1559430, Lj4g3v1561590,
Lj4g3v1561680, Lj4g3v1561690, Lj4g3v1562750, Lj4g3v1583830, Lj4g3v1585880, Lj4g3v1586950, Lj4g3v1586970, Lj4g3v1596990, Lj4g3v1597010, Lj4g3v1597030, Lj4g3v1597150, Lj4g3v1597160, Lj4g3v1597190, Lj4g3v1598220, Lj4g3v1598230, Lj4g3v1599280, Lj4g3v1599290, Lj4g3v1599300, Lj4g3v1600340, Lj4g3v1600350, Lj4g3v1600370, Lj4g3v1600380, Lj4g3v1600390, Lj4g3v1604460, Lj4g3v1604470,
Lj4g3v1614530, Lj4g3v1614550, Lj4g3v1614590, Lj4g3v1614650, Lj4g3v1614680, Lj4g3v1614730, Lj4g3v1616860, Lj4g3v1630970, Lj4g3v1630980, Lj4g3v1633150, Lj4g3v1634170, Lj4g3v1635550, Lj4g3v1646660, Lj4g3v1648710, Lj4g3v1658880, Lj4g3v1658900, Lj4g3v1659950, Lj4g3v1670980, Lj4g3v1683180, Lj4g3v1683250, Lj4g3v1683310, Lj4g3v1684340, Lj4g3v1684350, Lj4g3v1684370, Lj4g3v1687540,
Lj4g3v1687570, Lj4g3v1687580, Lj4g3v1708640, Lj4g3v1719710, Lj4g3v1719760, Lj4g3v1719770, Lj4g3v1720810, Lj4g3v1720830, Lj4g3v1720850, Lj4g3v1720890, Lj4g3v1721950, Lj4g3v1721960, Lj4g3v1725030, Lj4g3v1736080, Lj4g3v1736110, Lj4g3v1736120, Lj4g3v1736130, Lj4g3v1736160, Lj4g3v1736170, Lj4g3v1736180, Lj4g3v1769410, Lj4g3v1769420, Lj4g3v1769560, Lj4g3v1774670, Lj4g3v1774680,
Lj4g3v1784860, Lj4g3v1784870, Lj4g3v1785890, Lj4g3v1785950, Lj4g3v1786990, Lj4g3v1787130, Lj4g3v1787160, Lj4g3v1790230, Lj4g3v1802460, Lj4g3v1813490, Lj4g3v1813520, Lj4g3v1813530, Lj4g3v1833620, Lj4g3v1855730, Lj4g3v1855740, Lj4g3v1865750, Lj4g3v1865760, Lj4g3v1866770, Lj4g3v1876780, Lj4g3v1876800, Lj4g3v1876820, Lj4g3v1876860, Lj4g3v1877040, Lj4g3v1877060, Lj4g3v1877070,
Lj4g3v1877090, Lj4g3v1877120, Lj4g3v1878140, Lj4g3v1880220, Lj4g3v1880230, Lj4g3v1880250, Lj4g3v1880260, Lj4g3v1880270, Lj4g3v1880330, Lj4g3v1880380, Lj4g3v1880400, Lj4g3v1880410, Lj4g3v1880450, Lj4g3v1880490, Lj4g3v1880520, Lj4g3v1880530, Lj4g3v1880570, Lj4g3v1880580, Lj4g3v1880590, Lj4g3v1880630, Lj4g3v1880640, Lj4g3v1880680, Lj4g3v1880800, Lj4g3v1880850, Lj4g3v1881010,
Lj4g3v1881150, Lj4g3v1881160, Lj4g3v1881300, Lj4g3v1881310, Lj4g3v1881320, Lj4g3v1881330, Lj4g3v1881340, Lj4g3v1881350, Lj4g3v1881370, Lj4g3v1881380, Lj4g3v1881420, Lj4g3v1881450, Lj4g3v1881460, Lj4g3v1881540, Lj4g3v1881560, Lj4g3v1881570, Lj4g3v1881610, Lj4g3v1881660, Lj4g3v1881690, Lj4g3v1881700, Lj4g3v1881710, Lj4g3v1881730, Lj4g3v1881760, Lj4g3v1881790, Lj4g3v1881850,
Lj4g3v1881880, Lj4g3v1883050, Lj4g3v1883060, Lj4g3v1893110, Lj4g3v1893120, Lj4g3v1893130, Lj4g3v1893200, Lj4g3v1893220, Lj4g3v1893230, Lj4g3v1893260, Lj4g3v1894500, Lj4g3v1894740, Lj4g3v1895870, Lj4g3v1896070, Lj4g3v1909910, Lj4g3v1920950, Lj4g3v1932010, Lj4g3v1932020, Lj4g3v1932220, Lj4g3v1933410, Lj4g3v1935520, Lj4g3v1936550, Lj4g3v1936610, Lj4g3v1936630, Lj4g3v1947730,
Lj4g3v1957760, Lj4g3v1968810, Lj4g3v1969860, Lj4g3v1971950, Lj4g3v1972010, Lj4g3v1972020, Lj4g3v1972140, Lj4g3v1972160, Lj4g3v1983190, Lj4g3v1983280, Lj4g3v1983290, Lj4g3v1983320, Lj4g3v1983330, Lj4g3v1983370, Lj4g3v1983400, Lj4g3v1983410, Lj4g3v1983500, Lj4g3v1983520, Lj4g3v1983530, Lj4g3v1983560, Lj4g3v1983640, Lj4g3v1983650, Lj4g3v1985750, Lj4g3v2000880, Lj4g3v2000920,
Lj4g3v2002950.2, Lj4g3v2013050, Lj4g3v2014080, Lj4g3v2016170, Lj4g3v2016210, Lj4g3v2018300, Lj4g3v2020430, Lj4g3v2020460, Lj4g3v2020510, Lj4g3v2020520, Lj4g3v2020600, Lj4g3v2020630, Lj4g3v2021690, Lj4g3v2021700, Lj4g3v2023780, Lj4g3v2023790, Lj4g3v2023850, Lj4g3v2023860, Lj4g3v2023890, Lj4g3v2023990, Lj4g3v2024020, Lj4g3v2034050, Lj4g3v2036090, Lj4g3v2046110, Lj4g3v2046190,
Lj4g3v2046200, Lj4g3v2046220, Lj4g3v2046240, Lj4g3v2057290, Lj4g3v2078360, Lj4g3v2081420, Lj4g3v2081440, Lj4g3v2081450, Lj4g3v2081460, Lj4g3v2081480, Lj4g3v2092580, Lj4g3v2093590, Lj4g3v2093610, Lj4g3v2093780, Lj4g3v2093820, Lj4g3v2096040, Lj4g3v2096050, Lj4g3v2096070, Lj4g3v2106100, Lj4g3v2106180, Lj4g3v2120310, Lj4g3v2120330, Lj4g3v2120360, Lj4g3v2120400, Lj4g3v2120420,
Lj4g3v2120440, Lj4g3v2120500, Lj4g3v2120570, Lj4g3v2120630, Lj4g3v2121660, Lj4g3v2121730, Lj4g3v2122850, Lj4g3v2122860, Lj4g3v2132870, Lj4g3v2133890, Lj4g3v2133900, Lj4g3v2133910, Lj4g3v2136020, Lj4g3v2136030, Lj4g3v2137090, Lj4g3v2138140, Lj4g3v2139150, Lj4g3v2139180, Lj4g3v2139190, Lj4g3v2139280, Lj4g3v2139470, Lj4g3v2139480, Lj4g3v2139490, Lj4g3v2139500, Lj4g3v2139530,
Lj4g3v2139550, Lj4g3v2139570, Lj4g3v2139630, Lj4g3v2139640, Lj4g3v2139650, Lj4g3v2139950, Lj4g3v2139990, Lj4g3v2140010, Lj4g3v2140030, Lj4g3v2140040, Lj4g3v2140050, Lj4g3v2140160, Lj4g3v2140170, Lj4g3v2140240, Lj4g3v2140290, Lj4g3v2140300, Lj4g3v2140310, Lj4g3v2140320, Lj4g3v2141350, Lj4g3v2141360, Lj4g3v2151400, Lj4g3v2161450, Lj4g3v2172490, Lj4g3v2172510, Lj4g3v2172520,
Lj4g3v2172540, Lj4g3v2172570, Lj4g3v2172590, Lj4g3v2172600, Lj4g3v2172720, Lj4g3v2172730, Lj4g3v2172780, Lj4g3v2172800, Lj4g3v2172810, Lj4g3v2174020, Lj4g3v2175030, Lj4g3v2175060, Lj4g3v2176090, Lj4g3v2177100, Lj4g3v2178110, Lj4g3v2179220, Lj4g3v2179230, Lj4g3v2179250, Lj4g3v2179260, Lj4g3v2179290, Lj4g3v2179300, Lj4g3v2179330, Lj4g3v2179340, Lj4g3v2192550, Lj4g3v2203570,
Lj4g3v2203610, Lj4g3v2213640, Lj4g3v2214670, Lj4g3v2214930, Lj4g3v2214990, Lj4g3v2215000, Lj4g3v2215020, Lj4g3v2215030, Lj4g3v2215050, Lj4g3v2215110, Lj4g3v2215130, Lj4g3v2215140, Lj4g3v2215160, Lj4g3v2215170, Lj4g3v2215180, Lj4g3v2215210, Lj4g3v2215250, Lj4g3v2215260, Lj4g3v2215270, Lj4g3v2215290, Lj4g3v2215300, Lj4g3v2215310, Lj4g3v2215320, Lj4g3v2215340, Lj4g3v2215410,
Lj4g3v2215420, Lj4g3v2215430, Lj4g3v2215490, Lj4g3v2215530, Lj4g3v2215560, Lj4g3v2215590, Lj4g3v2215610, Lj4g3v2225640, Lj4g3v2226760, Lj4g3v2227840, Lj4g3v2227940, Lj4g3v2227950, Lj4g3v2228960, Lj4g3v2249040, Lj4g3v2249060, Lj4g3v2249090, Lj4g3v2249100, Lj4g3v2249110, Lj4g3v2249160, Lj4g3v2250190, Lj4g3v2250230, Lj4g3v2250370, Lj4g3v2252440, Lj4g3v2253450, Lj4g3v2253470,
Lj4g3v2253480, Lj4g3v2253520, Lj4g3v2253540, Lj4g3v2253590, Lj4g3v2263840, Lj4g3v2263910, Lj4g3v2263960, Lj4g3v2263980, Lj4g3v2265050, Lj4g3v2265060, Lj4g3v2265090, Lj4g3v2265140, Lj4g3v2265190, Lj4g3v2265200, Lj4g3v2265240, Lj4g3v2267330, Lj4g3v2267420, Lj4g3v2267490, Lj4g3v2267610, Lj4g3v2267630, Lj4g3v2267670, Lj4g3v2267680, Lj4g3v2267700, Lj4g3v2268760, Lj4g3v2268770,
Lj4g3v2269800, Lj4g3v2269810, Lj4g3v2270830, Lj4g3v2270870, Lj4g3v2271900, Lj4g3v2282940, Lj4g3v2283970, Lj4g3v2284990, Lj4g3v2286010, Lj4g3v2286030, Lj4g3v2289100, Lj4g3v2289110, Lj4g3v2289120, Lj4g3v2290280, Lj4g3v2292350, Lj4g3v2293380, Lj4g3v2293400, Lj4g3v2294450, Lj4g3v2295550, Lj4g3v2295770, Lj4g3v2295900, Lj4g3v2295920, Lj4g3v2295990, Lj4g3v2296010, Lj4g3v2297150,
Lj4g3v2298160, Lj4g3v2298210, Lj4g3v2298220, Lj4g3v2298230, Lj4g3v2299250, Lj4g3v2309260, Lj4g3v2309280, Lj4g3v2309300, Lj4g3v2310330, Lj4g3v2311370, Lj4g3v2312410, Lj4g3v2312430, Lj4g3v2312460, Lj4g3v2313490, Lj4g3v2313500, Lj4g3v2313620, Lj4g3v2313660, Lj4g3v2313680, Lj4g3v2313730.4, Lj4g3v2314740, Lj4g3v2315770, Lj4g3v2337900, Lj4g3v2337960, Lj4g3v2351040, Lj4g3v2352060,
Lj4g3v2363120, Lj4g3v2364190, Lj4g3v2366230, Lj4g3v2366260, Lj4g3v2367300, Lj4g3v2367320, Lj4g3v2367340, Lj4g3v2368370, Lj4g3v2369440, Lj4g3v2370450, Lj4g3v2370480, Lj4g3v2371610, Lj4g3v2372700, Lj4g3v2373740, Lj4g3v2373750, Lj4g3v2374880, Lj4g3v2374890, Lj4g3v2375000, Lj4g3v2375030, Lj4g3v2375040, Lj4g3v2375050, Lj4g3v2375060, Lj4g3v2376160, Lj4g3v2376320, Lj4g3v2379450,
Lj4g3v2389470, Lj4g3v2400570, Lj4g3v2400590, Lj4g3v2400620, Lj4g3v2400630, Lj4g3v2400680, Lj4g3v2400720, Lj4g3v2400730, Lj4g3v2400790, Lj4g3v2400860, Lj4g3v2400930, Lj4g3v2400990, Lj4g3v2401000, Lj4g3v2401020, Lj4g3v2401030, Lj4g3v2401050, Lj4g3v2401060, Lj4g3v2401070, Lj4g3v2401100, Lj4g3v2401110, Lj4g3v2401120, Lj4g3v2402180, Lj4g3v2404260, Lj4g3v2404370, Lj4g3v2406420,
Lj4g3v2406430, Lj4g3v2406440, Lj4g3v2407460, Lj4g3v2412570, Lj4g3v2412630, Lj4g3v2422640, Lj4g3v2422650, Lj4g3v2422660, Lj4g3v2436020, Lj4g3v2456250, Lj4g3v2466260, Lj4g3v2467280, Lj4g3v2467300, Lj4g3v2468310, Lj4g3v2468350, Lj4g3v2468360, Lj4g3v2468380, Lj4g3v2468420, Lj4g3v2468430, Lj4g3v2478450, Lj4g3v2478470, Lj4g3v2490560, Lj4g3v2511710, Lj4g3v2513880, Lj4g3v2513890,
Lj4g3v2523910, Lj4g3v2524940, Lj4g3v2524950, Lj4g3v2524960, Lj4g3v2526000, Lj4g3v2526030, Lj4g3v2528110, Lj4g3v2528120, Lj4g3v2539170, Lj4g3v2539190, Lj4g3v2539290, Lj4g3v2539330, Lj4g3v2539340, Lj4g3v2539370, Lj4g3v2540430, Lj4g3v2541450, Lj4g3v2551470, Lj4g3v2551500, Lj4g3v2570500, Lj4g3v2573630, Lj4g3v2573820, Lj4g3v2573950, Lj4g3v2575010, Lj4g3v2576100, Lj4g3v2578190,
Lj4g3v2578200, Lj4g3v2578300, Lj4g3v2580390, Lj4g3v2591440, Lj4g3v2591450, Lj4g3v2593470, Lj4g3v2593480, Lj4g3v2593490, Lj4g3v2593530, Lj4g3v2603760, Lj4g3v2603860, Lj4g3v2603890, Lj4g3v2603900, Lj4g3v2603920, Lj4g3v2603960, Lj4g3v2604010, Lj4g3v2604040, Lj4g3v2604050, Lj4g3v2604120, Lj4g3v2604150, Lj4g3v2604160, Lj4g3v2604180, Lj4g3v2604190, Lj4g3v2604230, Lj4g3v2604270,
Lj4g3v2604360, Lj4g3v2604380, Lj4g3v2604410, Lj4g3v2604450, Lj4g3v2604460, Lj4g3v2604480, Lj4g3v2604490, Lj4g3v2604500, Lj4g3v2604530, Lj4g3v2604560, Lj4g3v2604600, Lj4g3v2604610, Lj4g3v2604650, Lj4g3v2604660, Lj4g3v2604710, Lj4g3v2604770, Lj4g3v2604780, Lj4g3v2604790, Lj4g3v2605900, Lj4g3v2606060, Lj4g3v2616100, Lj4g3v2618240, Lj4g3v2618570, Lj4g3v2618600, Lj4g3v2628670,
Lj4g3v2628680, Lj4g3v2628690, Lj4g3v2628700, Lj4g3v2628710, Lj4g3v2628790, Lj4g3v2628800, Lj4g3v2628810, Lj4g3v2628870, Lj4g3v2629890, Lj4g3v2630940, Lj4g3v2630960, Lj4g3v2630970, Lj4g3v2631040, Lj4g3v2641070, Lj4g3v2641080, Lj4g3v2641090, Lj4g3v2641110, Lj4g3v2644150, Lj4g3v2644170, Lj4g3v2644180, Lj4g3v2645210, Lj4g3v2665260, Lj4g3v2667380, Lj4g3v2668510, Lj4g3v2668520,
Lj4g3v2678550, Lj4g3v2678570, Lj4g3v2678610, Lj4g3v2678620, Lj4g3v2679650, Lj4g3v2689670, Lj4g3v2689680, Lj4g3v2690720, Lj4g3v2690760, Lj4g3v2691770, Lj4g3v2691780, Lj4g3v2691790, Lj4g3v2691860, Lj4g3v2691910, Lj4g3v2691930, Lj4g3v2691950, Lj4g3v2692390, Lj4g3v2692410, Lj4g3v2692420, Lj4g3v2692450, Lj4g3v2692460, Lj4g3v2693600, Lj4g3v2703620, Lj4g3v2704660, Lj4g3v2704670,
Lj4g3v2704720, Lj4g3v2716960, Lj4g3v2717000, Lj4g3v2717030, Lj4g3v2717060, Lj4g3v2717070, Lj4g3v2717160, Lj4g3v2717180, Lj4g3v2727200, Lj4g3v2728230, Lj4g3v2728260, Lj4g3v2730360, Lj4g3v2730390, Lj4g3v2731580, Lj4g3v2742790, Lj4g3v2742860, Lj4g3v2743020, Lj4g3v2754190, Lj4g3v2754200, Lj4g3v2754360, Lj4g3v2754390, Lj4g3v2754430, Lj4g3v2754440, Lj4g3v2765500, Lj4g3v2765510,
Lj4g3v2775520, Lj4g3v2775580, Lj4g3v2785650, Lj4g3v2785690, Lj4g3v2785700, Lj4g3v2785740, Lj4g3v2785760, Lj4g3v2785770, Lj4g3v2785780, Lj4g3v2785800, Lj4g3v2785810, Lj4g3v2786870, Lj4g3v2786890, Lj4g3v2787010, Lj4g3v2788180, Lj4g3v2789200, Lj4g3v2789210, Lj4g3v2799400, Lj4g3v2800420, Lj4g3v2800560, Lj4g3v2801750, Lj4g3v2805840, Lj4g3v2817870, Lj4g3v2819960, Lj4g3v2820070,
Lj4g3v2820120, Lj4g3v2820170, Lj4g3v2820180, Lj4g3v2820240, Lj4g3v2821250, Lj4g3v2821260, Lj4g3v2823330, Lj4g3v2823340, Lj4g3v2823350.3, Lj4g3v2824380, Lj4g3v2824390, Lj4g3v2826780, Lj4g3v2826820, Lj4g3v2826840, Lj4g3v2827890, Lj4g3v2827910, Lj4g3v2835080, Lj4g3v2846140, Lj4g3v2846150, Lj4g3v2846170, Lj4g3v2846260, Lj4g3v2846270, Lj4g3v2846320, Lj4g3v2846360, Lj4g3v2858450,
Lj4g3v2859520, Lj4g3v2860610, Lj4g3v2860630, Lj4g3v2871890, Lj4g3v2881970, Lj4g3v2882030, Lj4g3v2882040, Lj4g3v2882140, Lj4g3v2882150, Lj4g3v2882160, Lj4g3v2882210, Lj4g3v2883270, Lj4g3v2883360, Lj4g3v2894410, Lj4g3v2895420, Lj4g3v2915440, Lj4g3v2916450, Lj4g3v2916490, Lj4g3v2916510, Lj4g3v2917620, Lj4g3v2917670, Lj4g3v2928720, Lj4g3v2928730, Lj4g3v2949810, Lj4g3v2949830,
Lj4g3v2949920, Lj4g3v2949960, Lj4g3v2949970, Lj4g3v2949990, Lj4g3v2951100, Lj4g3v2951120, Lj4g3v2951130, Lj4g3v2951270, Lj4g3v2962380, Lj4g3v2963400, Lj4g3v2963410, Lj4g3v2963430, Lj4g3v2963450, Lj4g3v2963460, Lj4g3v2963530, Lj4g3v2963570, Lj4g3v2963580, Lj4g3v2973640, Lj4g3v2973650, Lj4g3v2974700, Lj4g3v2975820, Lj4g3v2975830, Lj4g3v2976840, Lj4g3v2976920, Lj4g3v2977930,
Lj4g3v2989020, Lj4g3v2989050, Lj4g3v2990070, Lj4g3v2990080, Lj4g3v2990150, Lj4g3v2990160, Lj4g3v2990170, Lj4g3v2990180, Lj4g3v2991230, Lj4g3v3001240, Lj4g3v3001270, Lj4g3v3002450, Lj4g3v3002480, Lj4g3v3002500, Lj4g3v3002510, Lj4g3v3002520, Lj4g3v3002550, Lj4g3v3002560, Lj4g3v3002580, Lj4g3v3002590, Lj4g3v3002700, Lj4g3v3002790, Lj4g3v3003830, Lj4g3v3003850, Lj4g3v3003900,
Lj4g3v3004130, Lj4g3v3014240, Lj4g3v3014300, Lj4g3v3014310, Lj4g3v3014560, Lj4g3v3014580, Lj4g3v3014590, Lj4g3v3014610, Lj4g3v3014620, Lj4g3v3014670, Lj4g3v3014690, Lj4g3v3014900, Lj4g3v3015060, Lj4g3v3015090, Lj4g3v3015110, Lj4g3v3015130, Lj4g3v3015230, Lj4g3v3015270, Lj4g3v3015280, Lj4g3v3016310, Lj4g3v3018410, Lj4g3v3018420, Lj4g3v3019440, Lj4g3v3019470, Lj4g3v3019490,
Lj4g3v3020500, Lj4g3v3030600, Lj4g3v3031630, Lj4g3v3031650, Lj4g3v3042700, Lj4g3v3042750, Lj4g3v3042770, Lj4g3v3044950, Lj4g3v3055150, Lj4g3v3056200, Lj4g3v3059290, Lj4g3v3060300, Lj4g3v3060480, Lj4g3v3061530, Lj4g3v3071580, Lj4g3v3071600, Lj4g3v3071630, Lj4g3v3071650, Lj4g3v3081710, Lj4g3v3081720, Lj4g3v3092800, Lj4g3v3093860, Lj4g3v3093900, Lj4g3v3093940, Lj4g3v3095000,
Lj4g3v3097110, Lj4g3v3097120, Lj4g3v3099210, Lj4g3v3099220, Lj4g3v3099260, Lj4g3v3099270, Lj4g3v3099430, Lj4g3v3099630, Lj4g3v3109640, Lj4g3v3110650, Lj4g3v3111700, Lj4g3v3112870, Lj4g3v3112900, Lj4g3v3112950, Lj4g3v3112970, Lj4g3v3113000, Lj4g3v3113010, Lj4g3v3113180, Lj4g3v3113220, Lj4g3v3113230, Lj4g3v3113240, Lj4g3v3113250, Lj4g3v3113260, Lj4g3v3113310, Lj4g3v3113340,
Lj4g3v3113350, Lj4g3v3113390, Lj4g3v3113410, Lj4g3v3113420, Lj4g3v3113450, Lj4g3v3113470, Lj4g3v3113490, Lj4g3v3113770, Lj4g3v3113800, Lj4g3v3113810, Lj4g3v3113890, Lj4g3v3113910, Lj4g3v3113940, Lj4g3v3113980, Lj4g3v3113990, Lj4g3v3114010, Lj4g3v3114020, Lj4g3v3114050, Lj4g3v3114070, Lj4g3v3114130, Lj4g3v3114150, Lj4g3v3114350, Lj4g3v3114530, Lj4g3v3114540, Lj4g3v3114600,
Lj4g3v3114610, Lj4g3v3114650, Lj4g3v3114700, Lj4g3v3114710, Lj4g3v3114720, Lj4g3v3114790, Lj4g3v3114820, Lj4g3v3114840, Lj4g3v3114850, Lj4g3v3114860, Lj4g3v3114870, Lj4g3v3114880, Lj4g3v3114900, Lj4g3v3114960, Lj4g3v3114970, Lj4g3v3114980, Lj4g3v3114990, Lj4g3v3115020, Lj4g3v3115130, Lj4g3v3116310, Lj4g3v3116350, Lj4g3v3117370, Lj4g3v3117380, Lj4g3v3117400, Lj4g3v3117410,
Lj4g3v3127420, Lj5g3v0013180, Lj5g3v0024210, Lj5g3v0034260, Lj5g3v0035330, Lj5g3v0035350, Lj5g3v0035360, Lj5g3v0035400, Lj5g3v0035410, Lj5g3v0035490, Lj5g3v0066680, Lj5g3v0067690, Lj5g3v0067730, Lj5g3v0067760, Lj5g3v0069840, Lj5g3v0080900, Lj5g3v0080920, Lj5g3v0081960, Lj5g3v0081980, Lj5g3v0082990, Lj5g3v0083000, Lj5g3v0085040, Lj5g3v0085050, Lj5g3v0085080, Lj5g3v0085090,
Lj5g3v0085150, Lj5g3v0085170, Lj5g3v0086210, Lj5g3v0087390, Lj5g3v0087420, Lj5g3v0087430, Lj5g3v0088440, Lj5g3v0089500, Lj5g3v0090540, Lj5g3v0091590, Lj5g3v0101610, Lj5g3v0102660, Lj5g3v0103680, Lj5g3v0104720, Lj5g3v0104750, Lj5g3v0104770, Lj5g3v0104850, Lj5g3v0105990, Lj5g3v0106040, Lj5g3v0107120, Lj5g3v0108170, Lj5g3v0108290, Lj5g3v0108300, Lj5g3v0108320, Lj5g3v0108370,
Lj5g3v0108490, Lj5g3v0108620, Lj5g3v0108640, Lj5g3v0108660, Lj5g3v0108750, Lj5g3v0109810, Lj5g3v0109830, Lj5g3v0109850, Lj5g3v0109860, Lj5g3v0109870, Lj5g3v0110910, Lj5g3v0110920, Lj5g3v0110930, Lj5g3v0110960, Lj5g3v0112040, Lj5g3v0122120, Lj5g3v0122140, Lj5g3v0122170, Lj5g3v0122180, Lj5g3v0123220, Lj5g3v0134260, Lj5g3v0144440, Lj5g3v0144450, Lj5g3v0145460, Lj5g3v0155470,
Lj5g3v0155490, Lj5g3v0155500, Lj5g3v0176630, Lj5g3v0186650, Lj5g3v0186690, Lj5g3v0186700, Lj5g3v0186710, Lj5g3v0196770, Lj5g3v0196790, Lj5g3v0196810, Lj5g3v0196850, Lj5g3v0196880, Lj5g3v0196890, Lj5g3v0197010, Lj5g3v0197020, Lj5g3v0198050, Lj5g3v0218100, Lj5g3v0218110, Lj5g3v0218120, Lj5g3v0238170, Lj5g3v0240210, Lj5g3v0243300, Lj5g3v0243310, Lj5g3v0243320, Lj5g3v0255520,
Lj5g3v0255550, Lj5g3v0255680, Lj5g3v0255690, Lj5g3v0255710, Lj5g3v0255750, Lj5g3v0255760, Lj5g3v0255770, Lj5g3v0265830, Lj5g3v0265860, Lj5g3v0266920, Lj5g3v0266940, Lj5g3v0276950, Lj5g3v0276960, Lj5g3v0278010, Lj5g3v0279070, Lj5g3v0279080, Lj5g3v0279100, Lj5g3v0279160, Lj5g3v0279340, Lj5g3v0279370, Lj5g3v0280390, Lj5g3v0290450, Lj5g3v0290460, Lj5g3v0290610, Lj5g3v0290620,
Lj5g3v0290630, Lj5g3v0290650, Lj5g3v0290660, Lj5g3v0290700, Lj5g3v0290740, Lj5g3v0291750, Lj5g3v0293850, Lj5g3v0294880, Lj5g3v0294890, Lj5g3v0296030, Lj5g3v0296100, Lj5g3v0296120, Lj5g3v0296140, Lj5g3v0296220, Lj5g3v0296230, Lj5g3v0296280, Lj5g3v0297300, Lj5g3v0297310, Lj5g3v0307330, Lj5g3v0308340, Lj5g3v0308350, Lj5g3v0308650, Lj5g3v0308670, Lj5g3v0308690, Lj5g3v0308710,
Lj5g3v0308720, Lj5g3v0308740, Lj5g3v0308750, Lj5g3v0308760, Lj5g3v0308820, Lj5g3v0308880, Lj5g3v0308900, Lj5g3v0309090, Lj5g3v0310150, Lj5g3v0310290, Lj5g3v0310320, Lj5g3v0310330, Lj5g3v0310340, Lj5g3v0322440, Lj5g3v0336570, Lj5g3v0336580, Lj5g3v0347610, Lj5g3v0348740, Lj5g3v0369960, Lj5g3v0369990, Lj5g3v0380030, Lj5g3v0380070, Lj5g3v0380080, Lj5g3v0380090, Lj5g3v0380100,
Lj5g3v0380110, Lj5g3v0380120, Lj5g3v0381140, Lj5g3v0391160, Lj5g3v0391170, Lj5g3v0391420, Lj5g3v0391500, Lj5g3v0391520, Lj5g3v0402720, Lj5g3v0404770, Lj5g3v0404790, Lj5g3v0404890, Lj5g3v0404910, Lj5g3v0404970, Lj5g3v0404990, Lj5g3v0405010, Lj5g3v0405040, Lj5g3v0405060, Lj5g3v0406100, Lj5g3v0406110, Lj5g3v0406120, Lj5g3v0407150, Lj5g3v0408250, Lj5g3v0409310, Lj5g3v0410330,
Lj5g3v0411340, Lj5g3v0411350, Lj5g3v0422390, Lj5g3v0422400, Lj5g3v0422410, Lj5g3v0433500, Lj5g3v0433520, Lj5g3v0433530, Lj5g3v0433540, Lj5g3v0433550, Lj5g3v0433560, Lj5g3v0433700, Lj5g3v0433740, Lj5g3v0433750, Lj5g3v0433760, Lj5g3v0434820, Lj5g3v0434850, Lj5g3v0434860, Lj5g3v0465950, Lj5g3v0465960, Lj5g3v0466000, Lj5g3v0467070, Lj5g3v0469150, Lj5g3v0469260, Lj5g3v0470290,
Lj5g3v0470320, Lj5g3v0471330, Lj5g3v0471380, Lj5g3v0471390, Lj5g3v0471420, Lj5g3v0471430, Lj5g3v0473550, Lj5g3v0473600, Lj5g3v0483790, Lj5g3v0483800, Lj5g3v0483810, Lj5g3v0483850, Lj5g3v0495890, Lj5g3v0507970, Lj5g3v0508030, Lj5g3v0508050, Lj5g3v0508060, Lj5g3v0508100, Lj5g3v0508110, Lj5g3v0508130, Lj5g3v0508150, Lj5g3v0508160, Lj5g3v0508200, Lj5g3v0508410, Lj5g3v0509680,
Lj5g3v0510820, Lj5g3v0510840, Lj5g3v0510910, Lj5g3v0510970, Lj5g3v0510980, Lj5g3v0511010, Lj5g3v0511060, Lj5g3v0511070, Lj5g3v0525280, Lj5g3v0526300, Lj5g3v0526510, Lj5g3v0527650, Lj5g3v0528660, Lj5g3v0528710, Lj5g3v0528780, Lj5g3v0528820, Lj5g3v0528860, Lj5g3v0528870, Lj5g3v0528960, Lj5g3v0529010, Lj5g3v0529070, Lj5g3v0529110, Lj5g3v0529230, Lj5g3v0529240, Lj5g3v0529310,
Lj5g3v0529330, Lj5g3v0529340, Lj5g3v0539630, Lj5g3v0539640, Lj5g3v0539710, Lj5g3v0539750, Lj5g3v0539820, Lj5g3v0539850, Lj5g3v0539860, Lj5g3v0539920, Lj5g3v0539960, Lj5g3v0539990, Lj5g3v0540100, Lj5g3v0540130, Lj5g3v0540150, Lj5g3v0550190, Lj5g3v0554320, Lj5g3v0554370, Lj5g3v0574430, Lj5g3v0585490, Lj5g3v0586500, Lj5g3v0586570, Lj5g3v0586640, Lj5g3v0587880, Lj5g3v0612070,
Lj5g3v0612080, Lj5g3v0614340, Lj5g3v0614360, Lj5g3v0614400, Lj5g3v0614440, Lj5g3v0614460, Lj5g3v0614570, Lj5g3v0614650, Lj5g3v0614700, Lj5g3v0614740, Lj5g3v0614750, Lj5g3v0614760, Lj5g3v0614820, Lj5g3v0614840, Lj5g3v0615050, Lj5g3v0615110, Lj5g3v0615200, Lj5g3v0615270, Lj5g3v0615320, Lj5g3v0615420, Lj5g3v0615430, Lj5g3v0615450, Lj5g3v0615460, Lj5g3v0615490, Lj5g3v0615530,
Lj5g3v0615560, Lj5g3v0615670, Lj5g3v0615710, Lj5g3v0615760, Lj5g3v0615780, Lj5g3v0615840, Lj5g3v0615850, Lj5g3v0615870, Lj5g3v0615930, Lj5g3v0616000, Lj5g3v0616070, Lj5g3v0616080, Lj5g3v0616110, Lj5g3v0616120, Lj5g3v0616150, Lj5g3v0616270, Lj5g3v0616320, Lj5g3v0616360, Lj5g3v0616380, Lj5g3v0616450, Lj5g3v0616480, Lj5g3v0626520, Lj5g3v0626550, Lj5g3v0626630, Lj5g3v0626690,
Lj5g3v0626700, Lj5g3v0626710, Lj5g3v0626730, Lj5g3v0626850, Lj5g3v0626930, Lj5g3v0626940, Lj5g3v0627040, Lj5g3v0627050, Lj5g3v0627060, Lj5g3v0629150, Lj5g3v0630160, Lj5g3v0631330, Lj5g3v0631340, Lj5g3v0641390, Lj5g3v0641400, Lj5g3v0641410, Lj5g3v0641530, Lj5g3v0642630, Lj5g3v0642640, Lj5g3v0642650, Lj5g3v0642660, Lj5g3v0642770, Lj5g3v0642780, Lj5g3v0642790, Lj5g3v0642800,
Lj5g3v0642840, Lj5g3v0643870, Lj5g3v0654910, Lj5g3v0655930, Lj5g3v0655960, Lj5g3v0657030, Lj5g3v0657060, Lj5g3v0657160, Lj5g3v0657190, Lj5g3v0658320, Lj5g3v0658330, Lj5g3v0659580, Lj5g3v0659680, Lj5g3v0659720, Lj5g3v0659740, Lj5g3v0659750, Lj5g3v0659780, Lj5g3v0659850, Lj5g3v0659920, Lj5g3v0670010, Lj5g3v0670170, Lj5g3v0670220, Lj5g3v0670260, Lj5g3v0670300, Lj5g3v0670410,
Lj5g3v0670420, Lj5g3v0670420.2, Lj5g3v0670610, Lj5g3v0670660, Lj5g3v0670830, Lj5g3v0670870, Lj5g3v0681110, Lj5g3v0681160, Lj5g3v0681170, Lj5g3v0681180, Lj5g3v0681190, Lj5g3v0692300, Lj5g3v0705380, Lj5g3v0706520, Lj5g3v0706530, Lj5g3v0706590, Lj5g3v0706600, Lj5g3v0706650, Lj5g3v0707740, Lj5g3v0709810, Lj5g3v0710850, Lj5g3v0710880, Lj5g3v0711020, Lj5g3v0711180, Lj5g3v0712260,
Lj5g3v0712270, Lj5g3v0724410, Lj5g3v0724680, Lj5g3v0724690, Lj5g3v0724700, Lj5g3v0724710, Lj5g3v0724740, Lj5g3v0735770, Lj5g3v0735780, Lj5g3v0736790, Lj5g3v0746840, Lj5g3v0746930, Lj5g3v0746940, Lj5g3v0747000, Lj5g3v0747050, Lj5g3v0747060, Lj5g3v0747090, Lj5g3v0747150, Lj5g3v0747160, Lj5g3v0747190, Lj5g3v0747200, Lj5g3v0768280, Lj5g3v0768300, Lj5g3v0769340, Lj5g3v0769350,
Lj5g3v0769360, Lj5g3v0769510, Lj5g3v0769560, Lj5g3v0780610, Lj5g3v0780730, Lj5g3v0780750, Lj5g3v0780760, Lj5g3v0780770, Lj5g3v0780790, Lj5g3v0791880, Lj5g3v0792890, Lj5g3v0802990, Lj5g3v0803030, Lj5g3v0803040, Lj5g3v0805120, Lj5g3v0805130, Lj5g3v0805150, Lj5g3v0805210, Lj5g3v0805230, Lj5g3v0805280, Lj5g3v0805300, Lj5g3v0805310, Lj5g3v0817420, Lj5g3v0817470, Lj5g3v0840910,
Lj5g3v0841120, Lj5g3v0841190, Lj5g3v0841230, Lj5g3v0841240, Lj5g3v0841320, Lj5g3v0843430, Lj5g3v0844480, Lj5g3v0844490, Lj5g3v0845500, Lj5g3v0845510, Lj5g3v0845520, Lj5g3v0845540, Lj5g3v0845550, Lj5g3v0845600, Lj5g3v0845660, Lj5g3v0845670, Lj5g3v0845680, Lj5g3v0845690, Lj5g3v0855710, Lj5g3v0855720, Lj5g3v0855730, Lj5g3v0855810, Lj5g3v0855830, Lj5g3v0855840, Lj5g3v0855860,
Lj5g3v0855870, Lj5g3v0856890, Lj5g3v0866920, Lj5g3v0868120, Lj5g3v0868130, Lj5g3v0868140, Lj5g3v0868150, Lj5g3v0868250, Lj5g3v0868290, Lj5g3v0868340, Lj5g3v0874220, Lj5g3v0875340, Lj5g3v0875400, Lj5g3v0875440, Lj5g3v0875480, Lj5g3v0875560, Lj5g3v0875580, Lj5g3v0875600, Lj5g3v0875640, Lj5g3v0875690, Lj5g3v0875740, Lj5g3v0875870, Lj5g3v0875980, Lj5g3v0878190, Lj5g3v0878270,
Lj5g3v0878290, Lj5g3v0878400, Lj5g3v0879440, Lj5g3v0890510, Lj5g3v0890530, Lj5g3v0890540, Lj5g3v0890560, Lj5g3v0890570, Lj5g3v0890620, Lj5g3v0890630, Lj5g3v0900670, Lj5g3v0900750, Lj5g3v0900800, Lj5g3v0900840, Lj5g3v0900850, Lj5g3v0920960, Lj5g3v0921030, Lj5g3v0921060, Lj5g3v0921090, Lj5g3v0921110, Lj5g3v0921200, Lj5g3v0921220, Lj5g3v0921290, Lj5g3v0921300, Lj5g3v0931320,
Lj5g3v0931370, Lj5g3v0931640, Lj5g3v0931650, Lj5g3v0941840, Lj5g3v0941970, Lj5g3v0942010, Lj5g3v0942020, Lj5g3v0942150, Lj5g3v0942160, Lj5g3v0942170, Lj5g3v0942180, Lj5g3v0952210, Lj5g3v0962370, Lj5g3v0962390, Lj5g3v0962490, Lj5g3v0962590, Lj5g3v0962630, Lj5g3v0962670, Lj5g3v0962740, Lj5g3v0962750, Lj5g3v0962760, Lj5g3v0962790, Lj5g3v0962800, Lj5g3v0962850.2, Lj5g3v0962860,
Lj5g3v0963050, Lj5g3v0963080, Lj5g3v0963140, Lj5g3v0963170, Lj5g3v0963180, Lj5g3v0963200, Lj5g3v0973250, Lj5g3v0975280, Lj5g3v0975470, Lj5g3v0975510, Lj5g3v0975560, Lj5g3v0975570, Lj5g3v0975580, Lj5g3v0975620, Lj5g3v0975730, Lj5g3v0975760, Lj5g3v0975780, Lj5g3v0975790, Lj5g3v0975810, Lj5g3v0975820, Lj5g3v0975860, Lj5g3v0975910, Lj5g3v0976070, Lj5g3v0976080, Lj5g3v0976270,
Lj5g3v0976280, Lj5g3v0977290, Lj5g3v0977300, Lj5g3v0978420, Lj5g3v0978430, Lj5g3v0988460, Lj5g3v0988570, Lj5g3v0988580, Lj5g3v0988600, Lj5g3v0998620, Lj5g3v0998640, Lj5g3v0998650, Lj5g3v0998660, Lj5g3v0998670, Lj5g3v0998680, Lj5g3v1000960, Lj5g3v1003040, Lj5g3v1003190, Lj5g3v1003290, Lj5g3v1003430, Lj5g3v1003520, Lj5g3v1003530, Lj5g3v1003580, Lj5g3v1003590, Lj5g3v1003620,
Lj5g3v1003840, Lj5g3v1003860, Lj5g3v1003940, Lj5g3v1003950, Lj5g3v1004050, Lj5g3v1004060, Lj5g3v1004070, Lj5g3v1004110, Lj5g3v1004120, Lj5g3v1004140, Lj5g3v1004200, Lj5g3v1004210, Lj5g3v1004410, Lj5g3v1004440, Lj5g3v1004470, Lj5g3v1014550, Lj5g3v1014610, Lj5g3v1014670, Lj5g3v1014690, Lj5g3v1014710, Lj5g3v1014840, Lj5g3v1014950, Lj5g3v1015080, Lj5g3v1015100, Lj5g3v1015110,
Lj5g3v1015180, Lj5g3v1015190, Lj5g3v1015480, Lj5g3v1015490, Lj5g3v1015500, Lj5g3v1015510, Lj5g3v1015540, Lj5g3v1015740, Lj5g3v1015760, Lj5g3v1015860, Lj5g3v1015870, Lj5g3v1015880, Lj5g3v1016940, Lj5g3v1017010, Lj5g3v1017040, Lj5g3v1027090, Lj5g3v1037110, Lj5g3v1037120, Lj5g3v1048230, Lj5g3v1049250, Lj5g3v1050290, Lj5g3v1050300, Lj5g3v1061370, Lj5g3v1062510, Lj5g3v1062520

Regulon: Lj1g3v2608040 targets
